# Carbohydrate metabolism > oxidative pentose phosphate pathway > non-oxidative phase > transaldolase

Organism: Avicennia marina
Source: MapMan bin assignment (PLAZA 5.0)

Genes assigned to this bin (2):
- MSTRG.449
- MSTRG.8058

Identifier: 3.9.2.4
Parent bin: Carbohydrate metabolism > oxidative pentose phosphate pathway > non-oxidative phase
